Organism: Rattus norvegicus (translated from human by orthology)
Evidence: text mining, prediction, high-throughput screens or automatic expansion of pathway diagrams; not curated as such by hand

Text-mined or predicted regulation:
- A6HC66 regulates transcription of [this gene product] [HTRIdb, PAZAR, DoRothEA confidence D; PMID 19828020]
- Transcription factors without a cited paper, each regulates transcription of [this gene product]: A0A8I5ZMQ8, A6IHU9, E2f4, Egr1, Ets1, Fos, Foxa1, Gata2, Mitf, Prdm14, Tfap2c, Zfp263 [PAZAR, DoRothEA confidence D]

Target: Entrep2
Identifier: F1LTM7